S-adenosyl-L-methionine biosynthesis in Oxynema acuminatum PCC 6304

Class: Amino-acid biosynthesis. Proteins placed by automatic annotation (unreviewed entries).

Sub-pathway: S-adenosyl-L-methionine from L-methionine
Step 1 of 1: methionine adenosyltransferase (EC 2.5.1.6). Genes: metK (Oscil6304_2495, K9TJB7)
  L-methionine + ATP + H2O = S-adenosyl-L-methionine + phosphate + diphosphate [RHEA:21080]
